Pathway: Carbon fixation in photosynthetic organisms - Flavobacterium gilvum
KEGG pathway fgl00710
Organism: Flavobacterium gilvum (Prokaryotes > Bacteria > Bacteroidota > Flavobacterium)
Projected from a reference pathway through KEGG orthologs, so not all of it need apply to this organism.
Class: Metabolism > Energy metabolism

CAM (Crassulacean acid metabolism), dark (module M00168, complete in this genome):
1. Phosphoenolpyruvate + CO2 => Oxaloacetate. Orthophosphate + Oxaloacetate <=> H2O + Phosphoenolpyruvate + CO2 (R00345, EC 4.1.1.31). Catalysed by phosphoenolpyruvate carboxylase: EM308_10415, EM308_12235.
2. Oxaloacetate => (S)-Malate. (S)-Malate + NAD+ <=> Oxaloacetate + NADH + H+ (R00342, EC 1.1.1.37). Catalysed by malate dehydrogenase: EM308_08770.

Reductive pentose phosphate cycle (Calvin cycle) (module M00165, partly present):
1. CO2 + D-Ribulose 1,5-bisphosphate => 3-Phospho-D-glycerate. Reaction R00024. No gene is listed for this step.
2. 3-Phospho-D-glycerate => 3-Phospho-D-glyceroyl phosphate. ATP + 3-Phospho-D-glycerate <=> ADP + 3-Phospho-D-glyceroyl phosphate (R01512, EC 2.7.2.3). Catalysed by phosphoglycerate kinase: EM308_04750.
3. 3-Phospho-D-glyceroyl phosphate => D-Glyceraldehyde 3-phosphate. D-Glyceraldehyde 3-phosphate + Orthophosphate + NAD+ <=> 3-Phospho-D-glyceroyl phosphate + NADH + H+ (R01061, EC 1.2.1.12). Catalysed by glyceraldehyde 3-phosphate dehydrogenase (phosphorylating): EM308_00155, EM308_08145, EM308_13480.
4. D-Glyceraldehyde 3-phosphate <=> Glycerone phosphate (R01015, EC 5.3.1.1). Catalysed by triosephosphate isomerase (TIM): EM308_15290.
5. D-Glyceraldehyde 3-phosphate + Glycerone phosphate => D-Fructose 1,6-bisphosphate. D-Fructose 1,6-bisphosphate <=> Glycerone phosphate + D-Glyceraldehyde 3-phosphate (R01068, EC 4.1.2.13). Catalysed by fructose-bisphosphate aldolase, class II: EM308_01915.
6. D-Fructose 1,6-bisphosphate => D-Fructose 6-phosphate. D-Fructose 1,6-bisphosphate + H2O <=> D-Fructose 6-phosphate + Orthophosphate (R00762, EC 3.1.3.11). Catalysed by fructose-1,6-bisphosphatase I: EM308_05880, EM308_09715.
7. D-Fructose 6-phosphate + D-Glyceraldehyde 3-phosphate <=> D-Erythrose 4-phosphate + D-Xylulose 5-phosphate (R01067, EC 2.2.1.1). Catalysed by transketolase: EM308_17235, EM308_17240.
8. D-Erythrose 4-phosphate + Glycerone phosphate => Sedoheptulose 1,7-bisphosphate. Sedoheptulose 1,7-bisphosphate <=> Glycerone phosphate + D-Erythrose 4-phosphate (R01829, EC 4.1.2.13). Catalysed by fructose-bisphosphate aldolase, class II: EM308_01915.
9. From the product of step 7: D-Erythrose 4-phosphate + D-Fructose 6-phosphate => Sedoheptulose 7-phosphate + D-Glyceraldehyde 3-phosphate. Sedoheptulose 7-phosphate + D-Glyceraldehyde 3-phosphate <=> D-Erythrose 4-phosphate + D-Fructose 6-phosphate (R08575, EC 2.2.1.2). Catalysed by transaldolase: EM308_14355.
10. From the product of step 8: Sedoheptulose 1,7-bisphosphate => Sedoheptulose 7-phosphate. Reaction R01845. No gene is listed for this step.
11. Sedoheptulose 7-phosphate + D-Glyceraldehyde 3-phosphate <=> D-Ribose 5-phosphate + D-Xylulose 5-phosphate (R01641, EC 2.2.1.1). Catalysed by transketolase: EM308_17235, EM308_17240.
12. D-Ribose 5-phosphate <=> D-Ribulose 5-phosphate (R01056, EC 5.3.1.6). Catalysed by ribose 5-phosphate isomerase B: EM308_04200.
13. From the product of step 11: D-Xylulose 5-phosphate => D-Ribulose 5-phosphate. D-Ribulose 5-phosphate <=> D-Xylulose 5-phosphate (R01529, EC 5.1.3.1). Catalysed by ribulose-phosphate 3-epimerase: EM308_07110.
14. D-Ribulose 5-phosphate => D-Ribulose 1,5-bisphosphate. Reaction R01523. No gene is listed for this step.

Further reactions:
  Oxaloacetate => Phosphoenolpyruvate. ATP + Oxaloacetate <=> ADP + Phosphoenolpyruvate + CO2 (R00341, EC 4.1.1.49). Catalysed by phosphoenolpyruvate carboxykinase (ATP): EM308_02650, EM308_11805.
  (S)-Malate <=> Pyruvate + CO2. (S)-Malate + NADP+ <=> Pyruvate + CO2 + NADPH + H+ (R00216, EC 1.1.1.40). Catalysed by malate dehydrogenase (oxaloacetate-decarboxylating)(NADP+): EM308_06400, EM308_17185.

Modules complete in this genome:
  CAM (Crassulacean acid metabolism), dark (M00168)
